Organism: Romboutsia hominis. Proteins placed by automatic annotation (unreviewed entries).

Sub-pathway: (S)-dihydroorotate from bicarbonate
Step 1 of 3: carbamoyl-phosphate synthase (glutamine-hydrolyzing) (EC 6.3.5.5); glutaminase (EC 3.5.1.2). Genes: carA (FRIFI_2738, A0A2P2BV64)
  hydrogencarbonate + L-glutamine + 2 ATP + H2O = carbamoyl phosphate + L-glutamate + 2 ADP + phosphate + 2 H(+) [RHEA:18633]
  L-glutamine + H2O = L-glutamate + NH4(+) [RHEA:15889]
Step 1 of 3: carbamoyl-phosphate synthase (glutamine-hydrolyzing) (EC 6.3.5.5); carbamoyl-phosphate synthase (ammonia) (EC 6.3.4.16). Genes: carB (FRIFI_2737, A0A2P2BYM6)
  hydrogencarbonate + L-glutamine + 2 ATP + H2O = carbamoyl phosphate + L-glutamate + 2 ADP + phosphate + 2 H(+) [RHEA:18633]
  hydrogencarbonate + NH4(+) + 2 ATP = carbamoyl phosphate + 2 ADP + phosphate + 2 H(+) [RHEA:18029]
Step 2 of 3: aspartate carbamoyltransferase (EC 2.1.3.2). Genes: pyrB (FRIFI_2652, A0A2P2BV09)
  carbamoyl phosphate + L-aspartate = N-carbamoyl-L-aspartate + phosphate + H(+) [RHEA:20013]
Step 3 of 3: dihydroorotase (EC 3.5.2.3). Genes: pyrC (FRIFI_1112, A0A2P2BQP0)
  (S)-dihydroorotate + H2O = N-carbamoyl-L-aspartate + H(+) [RHEA:24296]

Sub-pathway: orotate from (S)-dihydroorotate (NAD(+) route)
Step 1 of 1: dihydroorotate dehydrogenase (NAD(+)) (EC 1.3.1.14). Genes: pyrD (FRIFI_2650, A0A2P2BUZ3)
  (S)-dihydroorotate + NAD(+) = orotate + NADH + H(+) [RHEA:13513]
  (S)-dihydroorotate + A = orotate + AH2 [RHEA:18073]

Sub-pathway: UMP from orotate
Step 1 of 2: orotate phosphoribosyltransferase (EC 2.4.2.10). Genes: pyrE (FRIFI_2649, A0A2P2BV01)
  orotidine 5'-phosphate + diphosphate = orotate + 5-phospho-alpha-D-ribose 1-diphosphate [RHEA:10380]
Step 2 of 2: orotidine-5'-phosphate decarboxylase (EC 4.1.1.23). Genes: pyrF (FRIFI_2739, A0A2P2BV63)
  orotidine 5'-phosphate + H(+) = UMP + CO2 [RHEA:11596]

Pathway: UMP biosynthesis via de novo pathway (pyrimidine metabolism) in Romboutsia hominis.
